Type X secretion system in Actinosynnema mirum DSM 43827

Genome GCF_000023245.1 (Actinomycetota); 1 of 6 orthologous groups present.

- ChiX, Type X secretion system peptidoglycan hydrolase component ChiX (COG6078): AMIR_RS23250 (WP_015803391.1, 214 aa)
Not found in this genome: ChiW (COG6077), ChiY (COG6079), ChiZ (COG6080), LydA (COG6081), ZliS (COG3926)
